Fructose and mannose metabolism - Marinobacter nauticus ATCC 49840
KEGG pathway mhc00051
Organism: Marinobacter nauticus ATCC 49840 (Prokaryotes > Bacteria > other Gammaproteobacteria > Marinobacter)
Genes are placed on KEGG's reference pathway by orthology. The organism may not use every step.
Class: Metabolism > Carbohydrate metabolism

[GDP-Man biosynthesis, Man => GDP-Man (module M01015, partly present)]
1. D-Mannose => D-Mannose 6-phosphate. Reaction R01326. No gene is listed for this step.
2. D-Mannose 6-phosphate <=> D-Mannose 1-phosphate (R01818, EC 5.4.2.8). Catalysed by phosphomannomutase: cpsG (MARHY0366); phosphomannomutase / phosphoglucomutase: MARHY3461.
3. D-Mannose 1-phosphate => GDP-mannose. GTP + D-Mannose 1-phosphate <=> Diphosphate + GDP-mannose (R00885, EC 2.7.7.13). Catalysed by mannose-1-phosphate guanylyltransferase: cpsB (MARHY0665).

[Further reactions]
  D-Fructose => D-Fructose 6-phosphate. ATP + D-Fructose <=> ADP + D-Fructose 6-phosphate (R00760, EC 2.7.1.4). Catalysed by fructokinase: MARHY1392.
  D-Fructose 6-phosphate => D-Fructose 1,6-bisphosphate. ATP + D-Fructose 6-phosphate <=> ADP + D-Fructose 1,6-bisphosphate (R00756, EC 2.7.1.11). Catalysed by ATP-dependent phosphofructokinase / diphosphate-dependent phosphofructokinase: MARHY0845.
  D-Fructose 6-phosphate <=> D-Fructose 1,6-bisphosphate. Diphosphate + D-Fructose 6-phosphate <=> Orthophosphate + D-Fructose 1,6-bisphosphate (R00764, EC 2.7.1.90). Catalysed by ATP-dependent phosphofructokinase / diphosphate-dependent phosphofructokinase: MARHY0845.
  D-Fructose 1,6-bisphosphate <=> D-Glyceraldehyde 3-phosphate. D-Fructose 1,6-bisphosphate <=> Glycerone phosphate + D-Glyceraldehyde 3-phosphate (R01068, EC 4.1.2.13). Catalysed by fructose-bisphosphate aldolase, class I: MARHY2220; fructose-bisphosphate aldolase, class II: fda (MARHY2976).
  D-Glyceraldehyde 3-phosphate <=> Glycerone phosphate (R01015, EC 5.3.1.1). Catalysed by triosephosphate isomerase (TIM): tpiA (MARHY3195).
  D-Fructose 1-phosphate <=> Glycerone phosphate + D-Glyceraldehyde (R02568, EC 4.1.2.13). Catalysed by fructose-bisphosphate aldolase, class I: MARHY2220; fructose-bisphosphate aldolase, class II: fda.
  2-(alpha-D-Mannosyl)-3-phosphoglycerate => 2-O-(alpha-D-Mannosyl)-D-glycerate. 2-(alpha-D-Mannosyl)-3-phosphoglycerate + H2O <=> 2-O-(alpha-D-Mannosyl)-D-glycerate + Orthophosphate (R05790, EC 3.1.3.70). Catalysed by mannosyl-3-phosphoglycerate phosphatase: yedP (MARHY2498).
